Organism: Streptomyces nitrosporeus. Proteins placed by automatic annotation (unreviewed entries).

Sub-pathway: 7,8-diaminononanoate from 8-amino-7-oxononanoate (SAM route)
Step 1 of 1: adenosylmethionine--8-amino-7-oxononanoate transaminase (EC 2.6.1.62). Genes: bioA (CP967_30270, A0A5J6FIA5)
  (8S)-8-amino-7-oxononanoate + S-adenosyl-L-methionine = S-adenosyl-4-methylsulfanyl-2-oxobutanoate + (7R,8S)-7,8-diammoniononanoate [RHEA:16861]

Sub-pathway: biotin from 7,8-diaminononanoate
Step 1 of 2: dethiobiotin synthase (EC 6.3.3.3). Genes: bioD (CP967_30265, A0A5J6FKZ4)
  (7R,8S)-7,8-diammoniononanoate + CO2 + ATP = (4R,5S)-dethiobiotin + ADP + phosphate + 3 H(+) [RHEA:15805]
Step 2 of 2: biotin synthase (EC 2.8.1.6). Genes: bioB (CP967_30275, A0A5J6FIR2)
  (4R,5S)-dethiobiotin + (sulfur carrier)-SH + 2 reduced [2Fe-2S]-[ferredoxin] + 2 S-adenosyl-L-methionine = (sulfur carrier)-H + biotin + 2 5'-deoxyadenosine + 2 L-methionine + 2 oxidized [2Fe-2S]-[ferredoxin] [RHEA:22060]

Pathway: biotin biosynthesis (cofactor biosynthesis) in Streptomyces nitrosporeus.
